L-phenylalanine biosynthesis in Thalassovita gelatinovora

Class: Amino-acid biosynthesis. Proteins placed by automatic annotation (unreviewed entries).

Sub-pathway: phenylpyruvate from prephenate
Step 1 of 1: prephenate dehydratase (EC 4.2.1.51). Genes: pheA (TG4357_03407, A0A0P1FJE9)
  prephenate + H(+) = 3-phenylpyruvate + CO2 + H2O [RHEA:21648]
